Organism: Candidozyma haemuli. Proteins placed by automatic annotation (unreviewed entries).

Sub-pathway: phosphatidylethanolamine from CDP-diacylglycerol
Step 1 of 2: CDP-diacylglycerol--serine O-phosphatidyltransferase (EC 2.7.8.8). Genes: CXQ85_000658 (A0A2V1AV70)
  a CDP-1,2-diacyl-sn-glycerol + L-serine = a 1,2-diacyl-sn-glycero-3-phospho-L-serine + CMP + H(+) [RHEA:16913]
Step 2 of 2: phosphatidylserine decarboxylase (EC 4.1.1.65). Genes: PSD1 (CXQ85_003295, A0A2V1ANJ9), PSD2 (CXQ85_004250, A0A2V1ASI1)
  a 1,2-diacyl-sn-glycero-3-phospho-L-serine + H(+) = a 1,2-diacyl-sn-glycero-3-phosphoethanolamine + CO2 [RHEA:20828]

Not placed at a step:
Other members. Genes: CXQ85_002227 (A0A2V1ARG7)

Pathway: phosphatidylethanolamine biosynthesis (phospholipid metabolism) in Candidozyma haemuli.
